Thiamine biosynthesis in Pseudomonas putida KT2440

Genome GCF_000007565.2 (Gammaproteobacteria); 7 of 11 orthologous groups present.

- ThiC, 4-amino-2-methyl-5-hydroxymethylpyrimidine (HMP) synthase ThiC (COG0422; EC 4.1.99.17): PP_RS25690 (WP_010955502.1, 626 aa)
- ThiD, Hydroxymethylpyrimidine/phosphomethylpyrimidine kinase (COG0351; EC 2.7.1.49;EC 2.7.4.7): PP_RS24960 (WP_010955404.1, 265 aa)
- ThiS, Sulfur carrier protein ThiS (COG2104): PP_RS26605 (WP_003249090.1, 66 aa)
- ThiE, Thiamine monophosphate synthase (COG0352; EC 2.5.1.3): PP_RS06970 (WP_010952463.1, 314 aa), PP_RS24965 (WP_010955405.1, 207 aa)
- ThiI, Adenylyl- and sulfurtransferase ThiI (COG0301; EC 2.8.1.4): PP_RS26310 (WP_003249221.1, 484 aa)
- ThiG, Thiazole synthase ThiGH, ThiG subunit (COG2022; EC 2.8.1.10): PP_RS26600 (WP_003249091.1, 270 aa)
- ThiL, Thiamine monophosphate kinase (COG0611; EC 2.7.4.16): PP_RS02750 (WP_010951802.1, 322 aa)
Not found in this genome: ThiH (COG1060), ThiM (COG2145), ThiN (COG1564), ThiR (COG1992)
